Cytoskeleton organisation > microtubular network > microtubule Tubulin heterodimer formation > gamma-Tubulin Ring Complex (gamma-TuRC)
Oryza brachyantha, MapMan bin assignment (PLAZA 5.0)

Identifier: 20.1.2.1
Parent bin: Cytoskeleton organisation > microtubular network > microtubule Tubulin heterodimer formation
Child terms with annotated genes: Cytoskeleton organisation > microtubular network > microtubule Tubulin heterodimer formation > gamma-Tubulin Ring Complex (gamma-TuRC) > gamma tubulin component TUG1 (1); Cytoskeleton organisation > microtubular network > microtubule Tubulin heterodimer formation > gamma-Tubulin Ring Complex (gamma-TuRC) > component GCP2 (1); Cytoskeleton organisation > microtubular network > microtubule Tubulin heterodimer formation > gamma-Tubulin Ring Complex (gamma-TuRC) > component GCP3 (1); Cytoskeleton organisation > microtubular network > microtubule Tubulin heterodimer formation > gamma-Tubulin Ring Complex (gamma-TuRC) > component GCP4 (1); Cytoskeleton organisation > microtubular network > microtubule Tubulin heterodimer formation > gamma-Tubulin Ring Complex (gamma-TuRC) > component GCP5 (1); Cytoskeleton organisation > microtubular network > microtubule Tubulin heterodimer formation > gamma-Tubulin Ring Complex (gamma-TuRC) > component GCP6 (1); Cytoskeleton organisation > microtubular network > microtubule Tubulin heterodimer formation > gamma-Tubulin Ring Complex (gamma-TuRC) > regulatory component GCP-WD/NEDD1 (1)

Cytoskeleton organisation > microtubular network > microtubule Tubulin heterodimer formation > gamma-Tubulin Ring Complex (gamma-TuRC) > gamma tubulin component TUG1 (1):
LOC102699958

Cytoskeleton organisation > microtubular network > microtubule Tubulin heterodimer formation > gamma-Tubulin Ring Complex (gamma-TuRC) > component GCP2 (1):
- LOC102699585 (gamma-tubulin complex component 2)

Cytoskeleton organisation > microtubular network > microtubule Tubulin heterodimer formation > gamma-Tubulin Ring Complex (gamma-TuRC) > component GCP3 (1):
OB09G18610

Cytoskeleton organisation > microtubular network > microtubule Tubulin heterodimer formation > gamma-Tubulin Ring Complex (gamma-TuRC) > component GCP4 (1):
- LOC102717992 (gamma-tubulin complex component 4)

Cytoskeleton organisation > microtubular network > microtubule Tubulin heterodimer formation > gamma-Tubulin Ring Complex (gamma-TuRC) > component GCP5 (1):
- LOC102714793 (gamma-tubulin complex component 5-like)

Cytoskeleton organisation > microtubular network > microtubule Tubulin heterodimer formation > gamma-Tubulin Ring Complex (gamma-TuRC) > component GCP6 (1):
OB04G28990

Cytoskeleton organisation > microtubular network > microtubule Tubulin heterodimer formation > gamma-Tubulin Ring Complex (gamma-TuRC) > regulatory component GCP-WD/NEDD1 (1):
LOC102716898
